Organism: Photobacterium carnosum. Proteins placed by automatic annotation (unreviewed entries).

Member: cysteine desulfurase (EC 2.8.1.7). Genes: iscS (CIK00_18895, A0A2N4UMV6)
  (sulfur carrier)-H + L-cysteine = (sulfur carrier)-SH + L-alanine [RHEA:43892]

Pathway: iron-sulfur cluster biosynthesis (cofactor biosynthesis) in Photobacterium carnosum.
